A KEGG organism pathway
Organism: Pseudoalteromonas maricaloris DSM 15914 (Prokaryotes > Bacteria > other Gammaproteobacteria > Pseudoalteromonas)
Projected from a reference pathway through KEGG orthologs, so not all of it need apply to this organism.

## Reactions
* Phenylpyruvate <=> L-Phenylalanine. L-Phenylalanine + 2-Oxoglutarate <=> Phenylpyruvate + L-Glutamate (R00694, EC 2.6.1.1, 2.6.1.9). Catalysed by aspartate aminotransferase: R5H13_23700; aspartate aminotransferase: R5H13_12515; histidinol-phosphate aminotransferase: hisC (R5H13_11810), hisC (R5H13_21160).
* Phenylpyruvate => 2-Hydroxyphenylacetate. Phenylpyruvate + Oxygen <=> 2-Hydroxyphenylacetate + CO2 (R01372, EC 1.13.11.27). Catalysed by 4-hydroxyphenylpyruvate dioxygenase: hppD (R5H13_14780).
* 2-Phenylacetamide => Phenylacetic acid. 2-Phenylacetamide + H2O <=> Phenylacetic acid + Ammonia (R02540, EC 3.5.1.4). Catalysed by amidase: R5H13_12275, R5H13_22475.
* L-Phenylalanine => 2-Phenylacetamide. L-Phenylalanine + Oxygen <=> 2-Phenylacetamide + CO2 (R00698, EC 1.11.1.21). Catalysed by catalase-peroxidase: katG (R5H13_19165), katG (R5H13_22465).
* L-Phenylalanine => L-Tyrosine. Tetrahydrobiopterin + L-Phenylalanine + Oxygen <=> Dihydrobiopterin + L-Tyrosine + H2O (R01795, EC 1.14.16.1). Catalysed by phenylalanine-4-hydroxylase: phhA (R5H13_12310).

The pathway described above: Phenylalanine metabolism - Pseudoalteromonas maricaloris DSM 15914
KEGG pathway pmaz00360
Class: Metabolism > Amino acid metabolism
